A KEGG organism pathway
Organism: Desulfolithobacter dissulfuricans (Prokaryotes > Bacteria > Thermodesulfobacteriota > Desulfolithobacter)
Projected from a reference pathway through KEGG orthologs, so not all of it need apply to this organism.

Genes
  GF1_07130: hypothetical protein [K03575; EC 3.2.2.31]
  GF1_07140: hypothetical protein [K03575; EC 3.2.2.31]
  mutM (GF1_00900): formamidopyrimidine-DNA glycosylase [K10563; EC 3.2.2.23, 4.2.99.18]
  nfo (GF1_00210): putative endonuclease 4 [K01151; EC 3.1.21.2]
  ligA (GF1_24530): DNA ligase [K01972; EC 6.5.1.2]

The pathway described above: Base excision repair - Desulfolithobacter dissulfuricans
KEGG pathway ddu03410
Class: Genetic Information Processing > Replication and repair

Base excision repair (BER) is the predominant DNA damage repair pathway for the processing of small base lesions, derived from oxidation and alkylation damages. BER is normally defined as DNA repair initiated by lesion-specific DNA glycosylases and completed by either of the two sub-pathways: short-patch BER where only one nucleotide is replaced and long-patch BER where 2-13 nucleotides are replaced. Each sub-pathway of BER relies on the formation of protein complexes that assemble at the site of the DNA lesion and facilitate repair in a coordinated fashion. This process of complex formation appears to provide an increase in specificity and efficiency to the BER pathway, thereby facilitating the maintenance of genome integrity by preventing the accumulation of highly toxic repair intermediates.
